Riboflavin metabolism - Bartonella harrusi
KEGG pathway bhar00740
Organism: Bartonella harrusi (Prokaryotes > Bacteria > Alphaproteobacteria > Bartonella)
Projected from a reference pathway through KEGG orthologs, so not all of it need apply to this organism.
Only part of this genome's gene assignments is listed here.
Class: Metabolism > Metabolism of cofactors and vitamins

[Reactions]
- GTP => 2,5-Diamino-6-(5-phospho-D-ribosylamino)pyrimidin-4(3H)-one. GTP + 4 H2O <=> Formate + 2,5-Diamino-6-(5-phospho-D-ribosylamino)pyrimidin-4(3H)-one + 2 Orthophosphate (R00425, EC 3.5.4.25). Catalysed by 3,4-dihydroxy 2-butanone 4-phosphate synthase / GTP cyclohydrolase II: ribB (NMK50_05810).
- D-Ribulose 5-phosphate => L-3,4-Dihydroxybutan-2-one 4-phosphate. D-Ribulose 5-phosphate <=> L-3,4-Dihydroxybutan-2-one 4-phosphate + Formate (R07281, EC 4.1.99.12). Catalysed by 3,4-dihydroxy 2-butanone 4-phosphate synthase / GTP cyclohydrolase II: ribB.
- Riboflavin => FMN. ATP + Riboflavin <=> ADP + FMN (R00549, EC 2.7.1.26). Catalysed by riboflavin kinase / FMN adenylyltransferase: NMK50_07565.
- FMN => FAD. ATP + FMN <=> Diphosphate + FAD (R00161, EC 2.7.7.2). Catalysed by riboflavin kinase / FMN adenylyltransferase: NMK50_07565.
